PEQU_10347 targets (part 4 of 4)
Phalaenopsis equestris, PlantRegMap

Genes with the motif in their promoter, continued:
PEQU_28460, PEQU_28463, PEQU_28485, PEQU_28486, PEQU_28495, PEQU_28502, PEQU_28503, PEQU_28507, PEQU_28516, PEQU_28520, PEQU_28532, PEQU_28534, PEQU_28539, PEQU_28577, PEQU_28578, PEQU_28585, PEQU_28616, PEQU_28648, PEQU_28649, PEQU_28651, PEQU_28654, PEQU_28658, PEQU_28662, PEQU_28665, PEQU_28671,
PEQU_28674, PEQU_28676, PEQU_28678, PEQU_28686, PEQU_28699, PEQU_28704, PEQU_28706, PEQU_28707, PEQU_28722, PEQU_28724, PEQU_28725, PEQU_28729, PEQU_28733, PEQU_28749, PEQU_28750, PEQU_28751, PEQU_28752, PEQU_28753, PEQU_28756, PEQU_28759, PEQU_28760, PEQU_28764, PEQU_28768, PEQU_28770, PEQU_28771,
PEQU_28773, PEQU_28794, PEQU_28804, PEQU_28817, PEQU_28820, PEQU_28829, PEQU_28833, PEQU_28837, PEQU_28842, PEQU_28844, PEQU_28864, PEQU_28870, PEQU_28871, PEQU_28875, PEQU_28879, PEQU_28882, PEQU_28889, PEQU_28890, PEQU_28892, PEQU_28896, PEQU_28897, PEQU_28899, PEQU_28900, PEQU_28902, PEQU_28903,
PEQU_28930, PEQU_28932, PEQU_28940, PEQU_28941, PEQU_28943, PEQU_28946, PEQU_28954, PEQU_28956, PEQU_28984, PEQU_28995, PEQU_29008, PEQU_29009, PEQU_29018, PEQU_29022, PEQU_29024, PEQU_29030, PEQU_29040, PEQU_29051, PEQU_29057, PEQU_29058, PEQU_29059, PEQU_29061, PEQU_29085, PEQU_29086, PEQU_29090,
PEQU_29093, PEQU_29107, PEQU_29143, PEQU_29147, PEQU_29153, PEQU_29164, PEQU_29165, PEQU_29178, PEQU_29192, PEQU_29194, PEQU_29198, PEQU_29209, PEQU_29215, PEQU_29221, PEQU_29223, PEQU_29230, PEQU_29242, PEQU_29248, PEQU_29264, PEQU_29265, PEQU_29270, PEQU_29279, PEQU_29282, PEQU_29284, PEQU_29291,
PEQU_29292, PEQU_29302, PEQU_29313, PEQU_29419, PEQU_29421, PEQU_29427, PEQU_29445, PEQU_29478, PEQU_29485, PEQU_29488, PEQU_29501, PEQU_29514, PEQU_29529, PEQU_29531, PEQU_29533, PEQU_29535, PEQU_29539, PEQU_29540, PEQU_29563, PEQU_29592, PEQU_29594, PEQU_29596, PEQU_29601, PEQU_29604, PEQU_29621,
PEQU_29633, PEQU_29638, PEQU_29641, PEQU_29643, PEQU_29645, PEQU_29653, PEQU_29658, PEQU_29659, PEQU_29663, PEQU_29664, PEQU_29668, PEQU_29675, PEQU_29676, PEQU_29683, PEQU_29704, PEQU_29710, PEQU_29711, PEQU_29712, PEQU_29721, PEQU_29739, PEQU_29743, PEQU_29749, PEQU_29756, PEQU_29761, PEQU_29763,
PEQU_29777, PEQU_29785, PEQU_29790, PEQU_29807, PEQU_29812, PEQU_29821, PEQU_29823, PEQU_29851, PEQU_29854, PEQU_29855, PEQU_29856, PEQU_29857, PEQU_29869, PEQU_29873, PEQU_29875, PEQU_29888, PEQU_29891, PEQU_29895, PEQU_29915, PEQU_29916, PEQU_29931, PEQU_29934, PEQU_29944, PEQU_29945, PEQU_29954,
PEQU_29955, PEQU_29968, PEQU_29974, PEQU_29992, PEQU_29993, PEQU_29995, PEQU_29996, PEQU_30005, PEQU_30010, PEQU_30017, PEQU_30027, PEQU_30031, PEQU_30033, PEQU_30046, PEQU_30067, PEQU_30075, PEQU_30077, PEQU_30083, PEQU_30090, PEQU_30092, PEQU_30094, PEQU_30101, PEQU_30119, PEQU_30127, PEQU_30202,
PEQU_30220, PEQU_30222, PEQU_30230, PEQU_30238, PEQU_30240, PEQU_30244, PEQU_30280, PEQU_30282, PEQU_30287, PEQU_30290, PEQU_30306, PEQU_30314, PEQU_30316, PEQU_30319, PEQU_30324, PEQU_30338, PEQU_30340, PEQU_30347, PEQU_30350, PEQU_30351, PEQU_30359, PEQU_30364, PEQU_30368, PEQU_30371, PEQU_30373,
PEQU_30385, PEQU_30391, PEQU_30392, PEQU_30394, PEQU_30395, PEQU_30397, PEQU_30404, PEQU_30414, PEQU_30415, PEQU_30424, PEQU_30451, PEQU_30454, PEQU_30455, PEQU_30458, PEQU_30466, PEQU_30474, PEQU_30477, PEQU_30491, PEQU_30498, PEQU_30499, PEQU_30512, PEQU_30529, PEQU_30532, PEQU_30533, PEQU_30560,
PEQU_30564, PEQU_30565, PEQU_30569, PEQU_30590, PEQU_30594, PEQU_30596, PEQU_30601, PEQU_30608, PEQU_30614, PEQU_30629, PEQU_30631, PEQU_30632, PEQU_30644, PEQU_30645, PEQU_30646, PEQU_30647, PEQU_30648, PEQU_30652, PEQU_30653, PEQU_30657, PEQU_30658, PEQU_30672, PEQU_30689, PEQU_30701, PEQU_30710,
PEQU_30716, PEQU_30720, PEQU_30721, PEQU_30726, PEQU_30728, PEQU_30729, PEQU_30741, PEQU_30745, PEQU_30748, PEQU_30750, PEQU_30756, PEQU_30792, PEQU_30798, PEQU_30819, PEQU_30835, PEQU_30836, PEQU_30837, PEQU_30839, PEQU_30848, PEQU_30852, PEQU_30855, PEQU_30858, PEQU_30865, PEQU_30866, PEQU_30867,
PEQU_30871, PEQU_30884, PEQU_30888, PEQU_30893, PEQU_30907, PEQU_30924, PEQU_30955, PEQU_30967, PEQU_30969, PEQU_30970, PEQU_30980, PEQU_30986, PEQU_30988, PEQU_30989, PEQU_31008, PEQU_31013, PEQU_31038, PEQU_31051, PEQU_31063, PEQU_31068, PEQU_31096, PEQU_31100, PEQU_31106, PEQU_31107, PEQU_31116,
PEQU_31136, PEQU_31143, PEQU_31144, PEQU_31145, PEQU_31164, PEQU_31172, PEQU_31176, PEQU_31185, PEQU_31194, PEQU_31200, PEQU_31232, PEQU_31257, PEQU_31277, PEQU_31289, PEQU_31292, PEQU_31322, PEQU_31323, PEQU_31324, PEQU_31331, PEQU_31343, PEQU_31345, PEQU_31350, PEQU_31358, PEQU_31363, PEQU_31364,
PEQU_31367, PEQU_31372, PEQU_31374, PEQU_31375, PEQU_31379, PEQU_31382, PEQU_31383, PEQU_31387, PEQU_31392, PEQU_31398, PEQU_31403, PEQU_31415, PEQU_31423, PEQU_31425, PEQU_31438, PEQU_31459, PEQU_31460, PEQU_31462, PEQU_31463, PEQU_31465, PEQU_31467, PEQU_31483, PEQU_31486, PEQU_31487, PEQU_31495,
PEQU_31496, PEQU_31497, PEQU_31507, PEQU_31513, PEQU_31514, PEQU_31515, PEQU_31523, PEQU_31528, PEQU_31537, PEQU_31544, PEQU_31547, PEQU_31549, PEQU_31567, PEQU_31569, PEQU_31571, PEQU_31581, PEQU_31589, PEQU_31630, PEQU_31633, PEQU_31638, PEQU_31643, PEQU_31644, PEQU_31662, PEQU_31672, PEQU_31674,
PEQU_31678, PEQU_31686, PEQU_31690, PEQU_31699, PEQU_31700, PEQU_31712, PEQU_31725, PEQU_31729, PEQU_31736, PEQU_31737, PEQU_31742, PEQU_31746, PEQU_31760, PEQU_31762, PEQU_31763, PEQU_31765, PEQU_31776, PEQU_31789, PEQU_31791, PEQU_31793, PEQU_31803, PEQU_31808, PEQU_31812, PEQU_31815, PEQU_31817,
PEQU_31821, PEQU_31824, PEQU_31830, PEQU_31842, PEQU_31853, PEQU_31880, PEQU_31884, PEQU_31886, PEQU_31901, PEQU_31902, PEQU_31934, PEQU_31938, PEQU_31939, PEQU_31952, PEQU_31957, PEQU_31960, PEQU_31965, PEQU_31969, PEQU_31972, PEQU_31978, PEQU_31983, PEQU_31987, PEQU_31990, PEQU_32010, PEQU_32012,
PEQU_32013, PEQU_32018, PEQU_32040, PEQU_32051, PEQU_32052, PEQU_32064, PEQU_32066, PEQU_32067, PEQU_32094, PEQU_32108, PEQU_32109, PEQU_32111, PEQU_32112, PEQU_32122, PEQU_32125, PEQU_32130, PEQU_32131, PEQU_32132, PEQU_32136, PEQU_32140, PEQU_32151, PEQU_32160, PEQU_32212, PEQU_32225, PEQU_32227,
PEQU_32249, PEQU_32252, PEQU_32257, PEQU_32273, PEQU_32281, PEQU_32287, PEQU_32300, PEQU_32303, PEQU_32320, PEQU_32348, PEQU_32352, PEQU_32371, PEQU_32374, PEQU_32395, PEQU_32399, PEQU_32405, PEQU_32425, PEQU_32431, PEQU_32444, PEQU_32465, PEQU_32479, PEQU_32482, PEQU_32500, PEQU_32501, PEQU_32506,
PEQU_32521, PEQU_32547, PEQU_32549, PEQU_32554, PEQU_32561, PEQU_32579, PEQU_32593, PEQU_32604, PEQU_32610, PEQU_32611, PEQU_32618, PEQU_32623, PEQU_32638, PEQU_32642, PEQU_32669, PEQU_32677, PEQU_32680, PEQU_32690, PEQU_32696, PEQU_32698, PEQU_32700, PEQU_32702, PEQU_32703, PEQU_32717, PEQU_32752,
PEQU_32753, PEQU_32757, PEQU_32758, PEQU_32766, PEQU_32770, PEQU_32775, PEQU_32778, PEQU_32779, PEQU_32793, PEQU_32803, PEQU_32805, PEQU_32809, PEQU_32824, PEQU_32837, PEQU_32838, PEQU_32855, PEQU_32859, PEQU_32861, PEQU_32869, PEQU_32870, PEQU_32871, PEQU_32878, PEQU_32882, PEQU_32889, PEQU_32904,
PEQU_32910, PEQU_32911, PEQU_32963, PEQU_32971, PEQU_32978, PEQU_32988, PEQU_32994, PEQU_33000, PEQU_33002, PEQU_33003, PEQU_33068, PEQU_33078, PEQU_33086, PEQU_33087, PEQU_33114, PEQU_33118, PEQU_33128, PEQU_33131, PEQU_33151, PEQU_33152, PEQU_33199, PEQU_33200, PEQU_33205, PEQU_33212, PEQU_33213,
PEQU_33214, PEQU_33216, PEQU_33225, PEQU_33228, PEQU_33239, PEQU_33249, PEQU_33250, PEQU_33257, PEQU_33270, PEQU_33271, PEQU_33286, PEQU_33296, PEQU_33316, PEQU_33317, PEQU_33321, PEQU_33339, PEQU_33360, PEQU_33372, PEQU_33374, PEQU_33378, PEQU_33382, PEQU_33385, PEQU_33387, PEQU_33398, PEQU_33404,
PEQU_33420, PEQU_33445, PEQU_33446, PEQU_33449, PEQU_33450, PEQU_33456, PEQU_33458, PEQU_33459, PEQU_33465, PEQU_33478, PEQU_33482, PEQU_33506, PEQU_33519, PEQU_33537, PEQU_33539, PEQU_33543, PEQU_33546, PEQU_33548, PEQU_33572, PEQU_33576, PEQU_33584, PEQU_33604, PEQU_33605, PEQU_33611, PEQU_33614,
PEQU_33620, PEQU_33624, PEQU_33628, PEQU_33631, PEQU_33632, PEQU_33653, PEQU_33670, PEQU_33674, PEQU_33679, PEQU_33695, PEQU_33697, PEQU_33720, PEQU_33736, PEQU_33754, PEQU_33773, PEQU_33782, PEQU_33794, PEQU_33809, PEQU_33810, PEQU_33815, PEQU_33825, PEQU_33826, PEQU_33827, PEQU_33832, PEQU_33858,
PEQU_33860, PEQU_33862, PEQU_33869, PEQU_33905, PEQU_33916, PEQU_33920, PEQU_33927, PEQU_33928, PEQU_33933, PEQU_33937, PEQU_33941, PEQU_33964, PEQU_33972, PEQU_33974, PEQU_33975, PEQU_33999, PEQU_34006, PEQU_34010, PEQU_34012, PEQU_34019, PEQU_34020, PEQU_34028, PEQU_34034, PEQU_34040, PEQU_34041,
PEQU_34070, PEQU_34081, PEQU_34103, PEQU_34106, PEQU_34108, PEQU_34113, PEQU_34116, PEQU_34127, PEQU_34130, PEQU_34152, PEQU_34159, PEQU_34179, PEQU_34204, PEQU_34213, PEQU_34214, PEQU_34217, PEQU_34222, PEQU_34268, PEQU_34272, PEQU_34291, PEQU_34294, PEQU_34298, PEQU_34326, PEQU_34329, PEQU_34342,
PEQU_34344, PEQU_34346, PEQU_34356, PEQU_34361, PEQU_34363, PEQU_34369, PEQU_34370, PEQU_34373, PEQU_34394, PEQU_34402, PEQU_34403, PEQU_34437, PEQU_34439, PEQU_34459, PEQU_34472, PEQU_34488, PEQU_34516, PEQU_34544, PEQU_34549, PEQU_34566, PEQU_34596, PEQU_34597, PEQU_34601, PEQU_34608, PEQU_34614,
PEQU_34617, PEQU_34623, PEQU_34641, PEQU_34654, PEQU_34658, PEQU_34661, PEQU_34666, PEQU_34667, PEQU_34697, PEQU_34698, PEQU_34700, PEQU_34707, PEQU_34708, PEQU_34709, PEQU_34713, PEQU_34718, PEQU_34721, PEQU_34729, PEQU_34736, PEQU_34738, PEQU_34758, PEQU_34775, PEQU_34783, PEQU_34785, PEQU_34791,
PEQU_34801, PEQU_34812, PEQU_34826, PEQU_34834, PEQU_34838, PEQU_34853, PEQU_34886, PEQU_34893, PEQU_34901, PEQU_34903, PEQU_34905, PEQU_34919, PEQU_34921, PEQU_34922, PEQU_34928, PEQU_34933, PEQU_34937, PEQU_34941, PEQU_34950, PEQU_34959, PEQU_34969, PEQU_34974, PEQU_34981, PEQU_34984, PEQU_35005,
PEQU_35027, PEQU_35042, PEQU_35045, PEQU_35051, PEQU_35059, PEQU_35060, PEQU_35062, PEQU_35064, PEQU_35069, PEQU_35073, PEQU_35075, PEQU_35094, PEQU_35098, PEQU_35112, PEQU_35126, PEQU_35129, PEQU_35145, PEQU_35146, PEQU_35150, PEQU_35161, PEQU_35179, PEQU_35184, PEQU_35198, PEQU_35200, PEQU_35206,
PEQU_35209, PEQU_35214, PEQU_35215, PEQU_35229, PEQU_35246, PEQU_35251, PEQU_35254, PEQU_35265, PEQU_35272, PEQU_35273, PEQU_35278, PEQU_35279, PEQU_35280, PEQU_35281, PEQU_35283, PEQU_35310, PEQU_35312, PEQU_35317, PEQU_35322, PEQU_35324, PEQU_35327, PEQU_35352, PEQU_35377, PEQU_35386, PEQU_35388,
PEQU_35389, PEQU_35403, PEQU_35407, PEQU_35411, PEQU_35417, PEQU_35432, PEQU_35437, PEQU_35470, PEQU_35473, PEQU_35492, PEQU_35493, PEQU_35494, PEQU_35514, PEQU_35521, PEQU_35542, PEQU_35546, PEQU_35563, PEQU_35591, PEQU_35595, PEQU_35605, PEQU_35610, PEQU_35630, PEQU_35641, PEQU_35642, PEQU_35647,
PEQU_35656, PEQU_35672, PEQU_35676, PEQU_35679, PEQU_35688, PEQU_35699, PEQU_35722, PEQU_35732, PEQU_35739, PEQU_35753, PEQU_35758, PEQU_35761, PEQU_35763, PEQU_35770, PEQU_35771, PEQU_35774, PEQU_35775, PEQU_35793, PEQU_35794, PEQU_35800, PEQU_35805, PEQU_35815, PEQU_35835, PEQU_35836, PEQU_35852,
PEQU_35864, PEQU_35866, PEQU_35882, PEQU_35894, PEQU_35899, PEQU_35908, PEQU_35916, PEQU_35917, PEQU_35922, PEQU_35925, PEQU_35930, PEQU_35933, PEQU_35942, PEQU_35946, PEQU_35947, PEQU_35963, PEQU_35964, PEQU_35969, PEQU_35970, PEQU_35983, PEQU_36005, PEQU_36009, PEQU_36015, PEQU_36024, PEQU_36035,
PEQU_36040, PEQU_36047, PEQU_36056, PEQU_36063, PEQU_36072, PEQU_36075, PEQU_36091, PEQU_36105, PEQU_36106, PEQU_36121, PEQU_36122, PEQU_36124, PEQU_36125, PEQU_36126, PEQU_36147, PEQU_36156, PEQU_36160, PEQU_36176, PEQU_36177, PEQU_36189, PEQU_36191, PEQU_36202, PEQU_36203, PEQU_36208, PEQU_36231,
PEQU_36233, PEQU_36237, PEQU_36250, PEQU_36260, PEQU_36271, PEQU_36286, PEQU_36288, PEQU_36293, PEQU_36327, PEQU_36346, PEQU_36361, PEQU_36366, PEQU_36371, PEQU_36382, PEQU_36388, PEQU_36398, PEQU_36400, PEQU_36413, PEQU_36419, PEQU_36429, PEQU_36433, PEQU_36436, PEQU_36437, PEQU_36449, PEQU_36457,
PEQU_36459, PEQU_36467, PEQU_36471, PEQU_36481, PEQU_36492, PEQU_36513, PEQU_36530, PEQU_36546, PEQU_36547, PEQU_36560, PEQU_36562, PEQU_36563, PEQU_36566, PEQU_36570, PEQU_36573, PEQU_36582, PEQU_36583, PEQU_36598, PEQU_36609, PEQU_36618, PEQU_36642, PEQU_36649, PEQU_36653, PEQU_36654, PEQU_36660,
PEQU_36668, PEQU_36678, PEQU_36684, PEQU_36685, PEQU_36689, PEQU_36708, PEQU_36709, PEQU_36713, PEQU_36717, PEQU_36719, PEQU_36721, PEQU_36722, PEQU_36737, PEQU_36738, PEQU_36742, PEQU_36765, PEQU_36774, PEQU_36793, PEQU_36800, PEQU_36804, PEQU_36811, PEQU_36814, PEQU_36816, PEQU_36835, PEQU_36838,
PEQU_36864, PEQU_36874, PEQU_36875, PEQU_36887, PEQU_36890, PEQU_36904, PEQU_36905, PEQU_36936, PEQU_36946, PEQU_36954, PEQU_36956, PEQU_36961, PEQU_36963, PEQU_36975, PEQU_36991, PEQU_36994, PEQU_36997, PEQU_37025, PEQU_37035, PEQU_37037, PEQU_37056, PEQU_37060, PEQU_37081, PEQU_37082, PEQU_37094,
PEQU_37101, PEQU_37102, PEQU_37103, PEQU_37107, PEQU_37120, PEQU_37134, PEQU_37141, PEQU_37143, PEQU_37179, PEQU_37196, PEQU_37204, PEQU_37212, PEQU_37220, PEQU_37240, PEQU_37254, PEQU_37257, PEQU_37264, PEQU_37270, PEQU_37290, PEQU_37291, PEQU_37300, PEQU_37301, PEQU_37307, PEQU_37330, PEQU_37338,
PEQU_37342, PEQU_37349, PEQU_37351, PEQU_37366, PEQU_37379, PEQU_37381, PEQU_37386, PEQU_37396, PEQU_37399, PEQU_37410, PEQU_37416, PEQU_37419, PEQU_37428, PEQU_37431, PEQU_37433, PEQU_37439, PEQU_37440, PEQU_37450, PEQU_37463, PEQU_37474, PEQU_37476, PEQU_37484, PEQU_37502, PEQU_37505, PEQU_37506,
PEQU_37508, PEQU_37512, PEQU_37520, PEQU_37527, PEQU_37532, PEQU_37546, PEQU_37572, PEQU_37580, PEQU_37591, PEQU_37596, PEQU_37611, PEQU_37617, PEQU_37618, PEQU_37625, PEQU_37682, PEQU_37703, PEQU_37705, PEQU_37706, PEQU_37712, PEQU_37732, PEQU_37743, PEQU_37753, PEQU_37762, PEQU_37772, PEQU_37775,
PEQU_37790, PEQU_37812, PEQU_37825, PEQU_37827, PEQU_37829, PEQU_37835, PEQU_37856, PEQU_37864, PEQU_37865, PEQU_37880, PEQU_37881, PEQU_37882, PEQU_37885, PEQU_37886, PEQU_37898, PEQU_37910, PEQU_37918, PEQU_37929, PEQU_37940, PEQU_37941, PEQU_37948, PEQU_37951, PEQU_37954, PEQU_37955, PEQU_37970,
PEQU_37985, PEQU_37988, PEQU_37992, PEQU_37993, PEQU_37995, PEQU_37998, PEQU_38000, PEQU_38008, PEQU_38012, PEQU_38013, PEQU_38014, PEQU_38016, PEQU_38033, PEQU_38037, PEQU_38043, PEQU_38048, PEQU_38052, PEQU_38059, PEQU_38064, PEQU_38072, PEQU_38082, PEQU_38095, PEQU_38100, PEQU_38104, PEQU_38107,
PEQU_38110, PEQU_38111, PEQU_38114, PEQU_38118, PEQU_38124, PEQU_38129, PEQU_38132, PEQU_38138, PEQU_38144, PEQU_38165, PEQU_38177, PEQU_38185, PEQU_38187, PEQU_38208, PEQU_38213, PEQU_38228, PEQU_38229, PEQU_38235, PEQU_38247, PEQU_38249, PEQU_38268, PEQU_38275, PEQU_38284, PEQU_38292, PEQU_38309,
PEQU_38312, PEQU_38316, PEQU_38317, PEQU_38321, PEQU_38338, PEQU_38339, PEQU_38353, PEQU_38359, PEQU_38370, PEQU_38388, PEQU_38391, PEQU_38402, PEQU_38404, PEQU_38405, PEQU_38406, PEQU_38413, PEQU_38415, PEQU_38429, PEQU_38436, PEQU_38438, PEQU_38440, PEQU_38441, PEQU_38447, PEQU_38448, PEQU_38464,
PEQU_38466, PEQU_38469, PEQU_38470, PEQU_38473, PEQU_38480, PEQU_38481, PEQU_38482, PEQU_38490, PEQU_38491, PEQU_38493, PEQU_38496, PEQU_38507, PEQU_38509, PEQU_38517, PEQU_38548, PEQU_38553, PEQU_38566, PEQU_38567, PEQU_38578, PEQU_38579, PEQU_38581, PEQU_38584, PEQU_38588, PEQU_38598, PEQU_38604,
PEQU_38607, PEQU_38608, PEQU_38610, PEQU_38619, PEQU_38666, PEQU_38676, PEQU_38686, PEQU_38692, PEQU_38694, PEQU_38701, PEQU_38707, PEQU_38716, PEQU_38727, PEQU_38732, PEQU_38746, PEQU_38752, PEQU_38753, PEQU_38763, PEQU_38767, PEQU_38772, PEQU_38773, PEQU_38774, PEQU_38777, PEQU_38786, PEQU_38791,
PEQU_38794, PEQU_38810, PEQU_38824, PEQU_38827, PEQU_38829, PEQU_38841, PEQU_38844, PEQU_38852, PEQU_38863, PEQU_38864, PEQU_38867, PEQU_38872, PEQU_38873, PEQU_38880, PEQU_38894, PEQU_38897, PEQU_38900, PEQU_38903, PEQU_38908, PEQU_38916, PEQU_38921, PEQU_38925, PEQU_38934, PEQU_38946, PEQU_38947,
PEQU_38948, PEQU_38950, PEQU_38953, PEQU_38959, PEQU_38961, PEQU_38964, PEQU_38965, PEQU_38969, PEQU_38974, PEQU_38975, PEQU_38978, PEQU_38991, PEQU_38996, PEQU_39014, PEQU_39021, PEQU_39024, PEQU_39025, PEQU_39041, PEQU_39043, PEQU_39061, PEQU_39073, PEQU_39074, PEQU_39077, PEQU_39083, PEQU_39087,
PEQU_39090, PEQU_39091, PEQU_39107, PEQU_39120, PEQU_39125, PEQU_39136, PEQU_39138, PEQU_39151, PEQU_39168, PEQU_39169, PEQU_39185, PEQU_39191, PEQU_39192, PEQU_39209, PEQU_39210, PEQU_39216, PEQU_39222, PEQU_39224, PEQU_39231, PEQU_39235, PEQU_39237, PEQU_39239, PEQU_39240, PEQU_39245, PEQU_39252,
PEQU_39263, PEQU_39265, PEQU_39268, PEQU_39272, PEQU_39288, PEQU_39303, PEQU_39304, PEQU_39324, PEQU_39331, PEQU_39336, PEQU_39337, PEQU_39340, PEQU_39342, PEQU_39344, PEQU_39349, PEQU_39356, PEQU_39372, PEQU_39384, PEQU_39387, PEQU_39394, PEQU_39397, PEQU_39408, PEQU_39421, PEQU_39437, PEQU_39438,
PEQU_39443, PEQU_39452, PEQU_39455, PEQU_39456, PEQU_39461, PEQU_39476, PEQU_39479, PEQU_39483, PEQU_39484, PEQU_39486, PEQU_39488, PEQU_39494, PEQU_39504, PEQU_39511, PEQU_39522, PEQU_39529, PEQU_39534, PEQU_39559, PEQU_39560, PEQU_39565, PEQU_39566, PEQU_39567, PEQU_39576, PEQU_39588, PEQU_39593,
PEQU_39604, PEQU_39608, PEQU_39618, PEQU_39624, PEQU_39626, PEQU_39630, PEQU_39631, PEQU_39639, PEQU_39651, PEQU_39659, PEQU_39680, PEQU_39681, PEQU_39686, PEQU_39694, PEQU_39707, PEQU_39708, PEQU_39714, PEQU_39718, PEQU_39721, PEQU_39723, PEQU_39725, PEQU_39727, PEQU_39728, PEQU_39733, PEQU_39746,
PEQU_39751, PEQU_39779, PEQU_39783, PEQU_39789, PEQU_39795, PEQU_39797, PEQU_39802, PEQU_39807, PEQU_39816, PEQU_39821, PEQU_39837, PEQU_39841, PEQU_39848, PEQU_39850, PEQU_39851, PEQU_39860, PEQU_39863, PEQU_39870, PEQU_39871, PEQU_39875, PEQU_39878, PEQU_39881, PEQU_39883, PEQU_39892, PEQU_39912,
PEQU_39919, PEQU_39923, PEQU_39936, PEQU_39942, PEQU_39949, PEQU_39954, PEQU_39965, PEQU_39969, PEQU_39971, PEQU_39975, PEQU_39976, PEQU_39988, PEQU_39991, PEQU_40006, PEQU_40015, PEQU_40020, PEQU_40025, PEQU_40032, PEQU_40042, PEQU_40052, PEQU_40066, PEQU_40076, PEQU_40079, PEQU_40081, PEQU_40083,
PEQU_40089, PEQU_40113, PEQU_40116, PEQU_40134, PEQU_40141, PEQU_40144, PEQU_40153, PEQU_40158, PEQU_40159, PEQU_40170, PEQU_40180, PEQU_40201, PEQU_40202, PEQU_40212, PEQU_40213, PEQU_40222, PEQU_40239, PEQU_40259, PEQU_40260, PEQU_40263, PEQU_40265, PEQU_40267, PEQU_40270, PEQU_40273, PEQU_40275,
PEQU_40281, PEQU_40301, PEQU_40306, PEQU_40310, PEQU_40312, PEQU_40336, PEQU_40337, PEQU_40341, PEQU_40343, PEQU_40345, PEQU_40347, PEQU_40360, PEQU_40361, PEQU_40362, PEQU_40365, PEQU_40374, PEQU_40378, PEQU_40380, PEQU_40381, PEQU_40388, PEQU_40399, PEQU_40405, PEQU_40406, PEQU_40419, PEQU_40424,
PEQU_40426, PEQU_40431, PEQU_40439, PEQU_40449, PEQU_40455, PEQU_40458, PEQU_40469, PEQU_40483, PEQU_40492, PEQU_40505, PEQU_40506, PEQU_40534, PEQU_40535, PEQU_40537, PEQU_40556, PEQU_40564, PEQU_40569, PEQU_40571, PEQU_40586, PEQU_40592, PEQU_40593, PEQU_40595, PEQU_40604, PEQU_40605, PEQU_40609,
PEQU_40613, PEQU_40614, PEQU_40624, PEQU_40637, PEQU_40656, PEQU_40669, PEQU_40670, PEQU_40671, PEQU_40679, PEQU_40682, PEQU_40683, PEQU_40687, PEQU_40692, PEQU_40700, PEQU_40706, PEQU_40707, PEQU_40716, PEQU_40721, PEQU_40735, PEQU_40744, PEQU_40767, PEQU_40769, PEQU_40772, PEQU_40776, PEQU_40778,
PEQU_40784, PEQU_40787, PEQU_40791, PEQU_40796, PEQU_40802, PEQU_40810, PEQU_40818, PEQU_40827, PEQU_40832, PEQU_40834, PEQU_40859, PEQU_40861, PEQU_40864, PEQU_40888, PEQU_40898, PEQU_40899, PEQU_40902, PEQU_40916, PEQU_40922, PEQU_40926, PEQU_40937, PEQU_40950, PEQU_40951, PEQU_40956, PEQU_40982,
PEQU_40987, PEQU_40990, PEQU_40994, PEQU_41010, PEQU_41034, PEQU_41039, PEQU_41041, PEQU_41047, PEQU_41055, PEQU_41058, PEQU_41059, PEQU_41062, PEQU_41083, PEQU_41085, PEQU_41091, PEQU_41096, PEQU_41100, PEQU_41104, PEQU_41137, PEQU_41144, PEQU_41146, PEQU_41148, PEQU_41164, PEQU_41166, PEQU_41171,
PEQU_41172, PEQU_41183, PEQU_41187, PEQU_41192, PEQU_41196, PEQU_41201, PEQU_41207, PEQU_41212, PEQU_41216, PEQU_41218, PEQU_41220, PEQU_41223, PEQU_41247, PEQU_41248, PEQU_41249, PEQU_41255, PEQU_41269, PEQU_41270, PEQU_41273, PEQU_41276, PEQU_41281, PEQU_41285, PEQU_41289, PEQU_41291, PEQU_41295,
PEQU_41296, PEQU_41297, PEQU_41301, PEQU_41307, PEQU_41308, PEQU_41310, PEQU_41333, PEQU_41337, PEQU_41349, PEQU_41351, PEQU_41368, PEQU_41369, PEQU_41371, PEQU_41375, PEQU_41381, PEQU_41392, PEQU_41397, PEQU_41401, PEQU_41403, PEQU_41405, PEQU_41414, PEQU_41417, PEQU_41439, PEQU_41442, PEQU_41448,
PEQU_41453, PEQU_41454, PEQU_41457, PEQU_41493, PEQU_41498, PEQU_41508, PEQU_41516, PEQU_41521, PEQU_41538, PEQU_41549, PEQU_41555, PEQU_41568, PEQU_41572, PEQU_41573, PEQU_41575, PEQU_41576, PEQU_41581, PEQU_41582, PEQU_41585, PEQU_41588, PEQU_41589, PEQU_41610, PEQU_41625, PEQU_41638, PEQU_41645,
PEQU_41646, PEQU_41653, PEQU_41659, PEQU_41661, PEQU_41669, PEQU_41672, PEQU_41687, PEQU_41698, PEQU_41723, PEQU_41738, PEQU_41741, PEQU_41743, PEQU_41752, PEQU_41753, PEQU_41757, PEQU_41765, PEQU_41768, PEQU_41775, PEQU_41776, PEQU_41780, PEQU_41781, PEQU_41786, PEQU_41788, PEQU_41790, PEQU_41791,
PEQU_41792, PEQU_41793, PEQU_41797, PEQU_41803, PEQU_41818, PEQU_41821, PEQU_41823, PEQU_41824, PEQU_41825, PEQU_41830, PEQU_41859, PEQU_41860, PEQU_41876, PEQU_41886, PEQU_41898, PEQU_41902, PEQU_41906, PEQU_41907, PEQU_41910, PEQU_41917, PEQU_41918, PEQU_41932, PEQU_41936, PEQU_41944, PEQU_41945,
PEQU_41947, PEQU_41948, PEQU_41959, PEQU_41960, PEQU_41968, PEQU_41971, PEQU_41977, PEQU_41981, PEQU_41984, PEQU_41987, PEQU_41995, PEQU_41996, PEQU_41998, PEQU_42000, PEQU_42004, PEQU_42005, PEQU_42007, PEQU_42020, PEQU_42042, PEQU_42044, PEQU_42049, PEQU_42052, PEQU_42055, PEQU_42060, PEQU_42076,
PEQU_42077, PEQU_42080, PEQU_42085, PEQU_42089, PEQU_42093, PEQU_42097, PEQU_42098, PEQU_42105, PEQU_42108, PEQU_42110, PEQU_42120, PEQU_42148, PEQU_42158, PEQU_42161, PEQU_42165, PEQU_42167, PEQU_42172, PEQU_42187, PEQU_42190, PEQU_42195, PEQU_42197, PEQU_42207, PEQU_42217, PEQU_42224, PEQU_42225,
PEQU_42235, PEQU_42238, PEQU_42239, PEQU_42242, PEQU_42246, PEQU_42249, PEQU_42252, PEQU_42266, PEQU_42275, PEQU_42280
